Coenzyme F0 biosynthesis in Mycolicibacterium mucogenicum DSM 44124

Class: Cofactor biosynthesis. Proteins placed by automatic annotation (unreviewed entries).

Member: 5-amino-6-(D-ribitylamino)uracil--L-tyrosine 4-hydroxyphenyl transferase (EC 2.5.1.147); 7,8-didemethyl-8-hydroxy-5-deazariboflavin synthase (EC 4.3.1.32). Genes: C1S78_005905 (A0A8H2PEQ9)
  5-amino-6-(D-ribitylamino)uracil + L-tyrosine + S-adenosyl-L-methionine = 5-amino-5-(4-hydroxybenzyl)-6-(D-ribitylimino)-5,6-dihydrouracil + 2-iminoacetate + 5'-deoxyadenosine + L-methionine + H(+) [RHEA:55200]
  5-amino-5-(4-hydroxybenzyl)-6-(D-ribitylimino)-5,6-dihydrouracil + S-adenosyl-L-methionine = 7,8-didemethyl-8-hydroxy-5-deazariboflavin + 5'-deoxyadenosine + L-methionine + NH4(+) + H(+) [RHEA:55204]
